Multi-process regulation > G-protein-dependent signalling > heterotrimeric G-protein complex
Setaria italica, MapMan bin assignment (PLAZA 5.0)

Identifier: 27.9.2
Parent bin: Multi-process regulation > G-protein-dependent signalling
Child terms with annotated genes: Multi-process regulation > G-protein-dependent signalling > heterotrimeric G-protein complex > canonical component alpha (GPA) (2); Multi-process regulation > G-protein-dependent signalling > heterotrimeric G-protein complex > non-canonical component alpha (XLG) (4); Multi-process regulation > G-protein-dependent signalling > heterotrimeric G-protein complex > component beta (1); Multi-process regulation > G-protein-dependent signalling > heterotrimeric G-protein complex > component gamma (5)

Multi-process regulation > G-protein-dependent signalling > heterotrimeric G-protein complex > canonical component alpha (GPA) (2):
Seita.9G519700, Seita.3G382500

Multi-process regulation > G-protein-dependent signalling > heterotrimeric G-protein complex > non-canonical component alpha (XLG) (4):
- Seita.1G002600
- Seita.3G373200
- Seita.4G009500
- Seita.9G295300

Multi-process regulation > G-protein-dependent signalling > heterotrimeric G-protein complex > component beta (1):
- Seita.9G145400

Multi-process regulation > G-protein-dependent signalling > heterotrimeric G-protein complex > component gamma (5):
Seita.1G093100, Seita.2G219800, Seita.6G171500, Seita.9G369300, Seita.9G162300
